Glycolysis in Rhodoluna lacicola

Class: Carbohydrate degradation. Proteins placed by automatic annotation (unreviewed entries).

Sub-pathway: D-glyceraldehyde 3-phosphate and glycerone phosphate from D-glucose
Step 2 of 4: glucose-6-phosphate isomerase (EC 5.3.1.9). Genes: pgi (Rhola_00007850, A0A060JLZ1)
  alpha-D-glucose 6-phosphate = beta-D-fructose 6-phosphate [RHEA:11816]
Step 4 of 4: fructose-bisphosphate aldolase (EC 4.1.2.13). Genes: Rhola_00009830 (A0A060JMH2)
  beta-D-fructose 1,6-bisphosphate = D-glyceraldehyde 3-phosphate + dihydroxyacetone phosphate [RHEA:14729]

Sub-pathway: D-glyceraldehyde 3-phosphate from glycerone phosphate
Step 1 of 1: triose-phosphate isomerase (EC 5.3.1.1). Genes: tpiA (Rhola_00007790, A0A060JGA2)
  D-glyceraldehyde 3-phosphate = dihydroxyacetone phosphate [RHEA:18585]

Sub-pathway: pyruvate from D-glyceraldehyde 3-phosphate
Step 2 of 5: phosphoglycerate kinase (EC 2.7.2.3). Genes: pgk (Rhola_00007780, A0A060JCK0)
  (2R)-3-phosphoglycerate + ATP = (2R)-3-phospho-glyceroyl phosphate + ADP [RHEA:14801]
Step 3 of 5: phosphoglycerate mutase (2,3-diphosphoglycerate-dependent) (EC 5.4.2.11); phosphoglycerate mutase (2,3-diphosphoglycerate-independent) (EC 5.4.2.12). Genes: gpmA (Rhola_00003670, A0A060JKT6)
  (2R)-2-phosphoglycerate = (2R)-3-phosphoglycerate [RHEA:15901]
Step 4 of 5: phosphopyruvate hydratase (EC 4.2.1.11). Genes: eno (Rhola_00010080, A0A060JGY6)
  (2R)-2-phosphoglycerate = phosphoenolpyruvate + H2O [RHEA:10164]
Step 5 of 5: pyruvate kinase (EC 2.7.1.40). Genes: Rhola_00007640 (A0A060JLW6)
  pyruvate + ATP = phosphoenolpyruvate + ADP + H(+) [RHEA:18157]
